Organism: Ceratophyllum demersum
Source: MapMan bin assignment (PLAZA 5.0)

Genes assigned to this bin (6):
CDE02G0749, CDE02G1215, CDE02G4566, CDE04G0128, CDE04G0548, CDE09G0099

MapMan bin: Polyamine metabolism > putrescine biosynthesis > plastidial/nuclear pathway > arginine decarboxylase
Identifier: 8.1.1.1
Parent bin: Polyamine metabolism > putrescine biosynthesis > plastidial/nuclear pathway
